CTP biosynthesis via de novo pathway in Glomus cerebriforme

Class: Pyrimidine metabolism. Proteins placed by automatic annotation (unreviewed entries).

Sub-pathway: CTP from UDP
Step 2 of 2: CTP synthase (glutamine hydrolyzing) (EC 6.3.4.2). Genes: C1645_825154 (A0A397SSR2)
  UTP + L-glutamine + ATP + H2O = CTP + L-glutamate + ADP + phosphate + 2 H(+) [RHEA:26426]
